Protoporphyrin-IX biosynthesis in Pantoea latae

Class: Porphyrin-containing compound metabolism. Proteins placed by automatic annotation (unreviewed entries).

Sub-pathway: 5-aminolevulinate from L-glutamyl-tRNA(Glu)
Step 1 of 2: glutamyl-tRNA reductase (EC 1.2.1.70). Genes: hemA (B2J69_05575, A0A1V9DMB0)
  (S)-4-amino-5-oxopentanoate + tRNA(Glu) + NADP(+) = L-glutamyl-tRNA(Glu) + NADPH + H(+) [RHEA:12344]
Step 2 of 2: glutamate-1-semialdehyde 2,1-aminomutase (EC 5.4.3.8). Genes: hemL (B2J69_09035, A0A1V9DKI5)
  (S)-4-amino-5-oxopentanoate = 5-aminolevulinate [RHEA:14265]

Sub-pathway: coproporphyrinogen-III from 5-aminolevulinate
Step 1 of 4: porphobilinogen synthase (EC 4.2.1.24). Genes: B2J69_03380 (A0A1V9DPN1)
  2 5-aminolevulinate = porphobilinogen + 2 H2O + H(+) [RHEA:24064]
Step 2 of 4: hydroxymethylbilane synthase (EC 2.5.1.61). Genes: hemC (B2J69_07540, A0A1V9DLX7)
  4 porphobilinogen + H2O = hydroxymethylbilane + 4 NH4(+) [RHEA:13185]
Step 3 of 4: uroporphyrinogen-III synthase (EC 4.2.1.75). Genes: B2J69_07535 (A0A1V9DLV7)
  hydroxymethylbilane = uroporphyrinogen III + H2O [RHEA:18965]
Step 4 of 4: uroporphyrinogen decarboxylase (EC 4.1.1.37). Genes: hemE (B2J69_22395, A0A1V9D8B0)
  uroporphyrinogen III + 4 H(+) = coproporphyrinogen III + 4 CO2 [RHEA:19865]

Sub-pathway: protoporphyrinogen-IX from coproporphyrinogen-III (AdoMet route)
Step 1 of 1: coproporphyrinogen dehydrogenase (EC 1.3.98.3). Genes: B2J69_06995 (A0A1V9DM24)
  coproporphyrinogen III + 2 S-adenosyl-L-methionine = protoporphyrinogen IX + 2 5'-deoxyadenosine + 2 L-methionine + 2 CO2 [RHEA:15425]

Sub-pathway: protoporphyrinogen-IX from coproporphyrinogen-III (O2 route)
Step 1 of 1: coproporphyrinogen oxidase (EC 1.3.3.3). Genes: hemF (B2J69_08560, A0A1V9DLD8)
  coproporphyrinogen III + O2 + 2 H(+) = protoporphyrinogen IX + 2 CO2 + 2 H2O [RHEA:18257]

Sub-pathway: protoporphyrin-IX from protoporphyrinogen-IX
Step 1 of 1: protoporphyrinogen IX dehydrogenase (quinone) (EC 1.3.5.3). Genes: hemG (B2J69_07750, A0A1V9DLX5)
  protoporphyrinogen IX + 3 a menaquinone = protoporphyrin IX + 3 a menaquinol [RHEA:27409]
  protoporphyrinogen IX + 3 a quinone = protoporphyrin IX + 3 a quinol [RHEA:65032]
  protoporphyrinogen IX + 3 a ubiquinone = protoporphyrin IX + 3 a ubiquinol [RHEA:63936]
